One subsystem of Lactobacillus kefiri strain Olga (Tjmoutinho/Lactobacillus), a genome-scale metabolic model of Lentilactobacillus kefiri: 4 reactions and 10 genes.
The model file names no subsystems; reactions are grouped by the subsystem or pathway that their identifiers have in BiGG, VMH, KEGG or MetaCyc, so a group may be only a fragment of its pathway.

1. glycerol:NAD+ 2-oxidoreductase, EC 1.1.1.6
   NAD + Glycerol <=> NADH + H+ + Glycerone  (cytosol)
   Genes: (33962_._4_._peg_._1090 or 33962_._4_._peg_._342) or (33962_._4_._peg_._1090 or 33962_._4_._peg_._342)

2. ATP:glycerol 3-phosphotransferase, EC 2.7.1.30
   ATP + Glycerol <=> ADP + H+ + Glycerol-3-phosphate  (cytosol)
   Genes: 33962_._4_._peg_._2076 or 33962_._4_._peg_._839

3. Glycerol:NAD+ oxidoreductase, EC 1.1.1.-, 1.1.1.1, 1.1.1.21
   NAD + Glycerol <=> NADH + H+ + D-Glyceraldehyde  (cytosol)
   Genes: 33962_._4_._peg_._2019 or 33962_._4_._peg_._276 or 33962_._4_._peg_._501 or 33962_._4_._peg_._651 or 33962_._4_._peg_._900

4. propane-1,3-diol:NAD+ 1-oxidoreductase, EC 1.1.1.202
   NAD + 1,3-Propanediol <=> NADH + H+ + 3-Hydroxypropanal  (cytosol)
   Genes: 33962_._4_._peg_._2547 or 33962_._4_._peg_._2547

Genes: 33962_._4_._peg_._1090, 33962_._4_._peg_._342, 33962_._4_._peg_._2076, 33962_._4_._peg_._839, 33962_._4_._peg_._2019, 33962_._4_._peg_._276, 33962_._4_._peg_._501, 33962_._4_._peg_._651, 33962_._4_._peg_._900, 33962_._4_._peg_._2547

Subsystem: Glycerolipid metabolism